A KEGG organism pathway
Organism: Salinimonas sediminis (Prokaryotes > Bacteria > other Gammaproteobacteria > Salinimonas)
The steps and any description are KEGG's general ones. This genome's genes are matched to them by orthology.

Reaction sequence 1
(1) L-Aspartate => 4-Phospho-L-aspartate. ATP + L-Aspartate <=> ADP + 4-Phospho-L-aspartate (R00480, EC 2.7.2.4). Catalysed by aspartate kinase: lysC (D0Y50_03060); bifunctional aspartokinase / homoserine dehydrogenase 1: D0Y50_14910.
(2) 4-Phospho-L-aspartate => L-Aspartate 4-semialdehyde. L-Aspartate 4-semialdehyde + Orthophosphate + NADP+ <=> 4-Phospho-L-aspartate + NADPH + H+ (R02291, EC 1.2.1.11). Catalysed by aspartate-semialdehyde dehydrogenase: asd (D0Y50_11890), D0Y50_12305.
(3) L-Aspartate 4-semialdehyde => (2S,4S)-4-Hydroxy-2,3,4,5-tetrahydrodipicolinate. L-Aspartate 4-semialdehyde + Pyruvate <=> (2S,4S)-4-Hydroxy-2,3,4,5-tetrahydrodipicolinate + H2O (R10147, EC 4.3.3.7). Catalysed by 4-hydroxy-tetrahydrodipicolinate synthase: D0Y50_10775.
(4) (2S,4S)-4-Hydroxy-2,3,4,5-tetrahydrodipicolinate => 2,3,4,5-Tetrahydrodipicolinate. 2,3,4,5-Tetrahydrodipicolinate + NAD+ + H2O <=> (2S,4S)-4-Hydroxy-2,3,4,5-tetrahydrodipicolinate + NADH + H+ (R04198, EC 1.17.1.8). Catalysed by 4-hydroxy-tetrahydrodipicolinate reductase: D0Y50_06685. Alternatively: 2,3,4,5-Tetrahydrodipicolinate + NADP+ + H2O <=> (2S,4S)-4-Hydroxy-2,3,4,5-tetrahydrodipicolinate + NADPH + H+ (R04199, EC 1.17.1.8). Catalysed by 4-hydroxy-tetrahydrodipicolinate reductase: D0Y50_06685.
(5) 2,3,4,5-Tetrahydrodipicolinate => N-Succinyl-2-L-amino-6-oxoheptanedioate. Succinyl-CoA + 2,3,4,5-Tetrahydrodipicolinate + H2O <=> CoA + N-Succinyl-2-L-amino-6-oxoheptanedioate (R04365, EC 2.3.1.117). Catalysed by 2,3,4,5-tetrahydropyridine-2,6-dicarboxylate N-succinyltransferase: dapD (D0Y50_04340).
(6) N-Succinyl-2-L-amino-6-oxoheptanedioate <=> N-Succinyl-LL-2,6-diaminoheptanedioate. N-Succinyl-LL-2,6-diaminoheptanedioate + 2-Oxoglutarate <=> N-Succinyl-2-L-amino-6-oxoheptanedioate + L-Glutamate (R04475, EC 2.6.1.17). Catalysed by acetylornithine/N-succinyldiaminopimelate aminotransferase: D0Y50_01645.
(7) N-Succinyl-LL-2,6-diaminoheptanedioate => LL-2,6-Diaminoheptanedioate. N-Succinyl-LL-2,6-diaminoheptanedioate + H2O <=> Succinate + LL-2,6-Diaminoheptanedioate (R02734, EC 3.5.1.18). Catalysed by succinyl-diaminopimelate desuccinylase: D0Y50_07115, D0Y50_13270.
(8) LL-2,6-Diaminoheptanedioate <=> meso-2,6-Diaminoheptanedioate (R02735, EC 5.1.1.7). Catalysed by diaminopimelate epimerase: D0Y50_18410.
(9) meso-2,6-Diaminoheptanedioate => L-Lysine. meso-2,6-Diaminoheptanedioate <=> L-Lysine + CO2 (R00451, EC 4.1.1.20). Catalysed by diaminopimelate decarboxylase: lysA (D0Y50_18405).

Further reactions
- meso-2,6-Diaminoheptanedioate => UDP-N-acetylmuramoyl-L-alanyl-gamma-D-glutamyl-meso-2,6-diaminopimelate. ATP + UDP-N-acetylmuramoyl-L-alanyl-D-glutamate + meso-2,6-Diaminoheptanedioate <=> ADP + Orthophosphate + UDP-N-acetylmuramoyl-L-alanyl-gamma-D-glutamyl-meso-2,6-diaminopimelate (R02788, EC 6.3.2.13). Catalysed by UDP-N-acetylmuramoyl-L-alanyl-D-glutamate--2,6-diaminopimelate ligase: D0Y50_14730.
- UDP-N-acetylmuramoyl-L-alanyl-gamma-D-glutamyl-meso-2,6-diaminopimelate => UDP-N-acetylmuramoyl-L-alanyl-D-glutamyl-6-carboxy-L-lysyl-D-alanyl-D-alanine. ATP + UDP-N-acetylmuramoyl-L-alanyl-gamma-D-glutamyl-meso-2,6-diaminopimelate + D-Alanyl-D-alanine <=> ADP + Orthophosphate + UDP-N-acetylmuramoyl-L-alanyl-D-glutamyl-6-carboxy-L-lysyl-D-alanyl-D-alanine (R04617, EC 6.3.2.10). Catalysed by UDP-N-acetylmuramoyl-tripeptide--D-alanyl-D-alanine ligase: murF (D0Y50_14725).
- L-Homoserine <=> L-Aspartate 4-semialdehyde. L-Homoserine + NAD+ <=> L-Aspartate 4-semialdehyde + NADH + H+ (R01773, EC 1.1.1.3). Catalysed by bifunctional aspartokinase / homoserine dehydrogenase 1: D0Y50_14910.
- L-Homoserine <=> L-Aspartate 4-semialdehyde. L-Homoserine + NADP+ <=> L-Aspartate 4-semialdehyde + NADPH + H+ (R01775, EC 1.1.1.3). Catalysed by bifunctional aspartokinase / homoserine dehydrogenase 1: D0Y50_14910.

This pathway is Lysine biosynthesis - Salinimonas sediminis.
KEGG pathway salm00300
Class: Metabolism > Amino acid metabolism

Modules complete in this genome
- Lysine biosynthesis, succinyl-DAP pathway, aspartate => lysine (M00016)
